Organism: Sphagnum fallax
Source: PlantRegMap
Method: promoter scan with the factor's binding motif, no further support

Genes with the motif in their promoter (311):
Sphfalx0000s0047, Sphfalx0000s0064, Sphfalx0000s0092, Sphfalx0000s0117, Sphfalx0000s0169, Sphfalx0000s0176, Sphfalx0000s0234, Sphfalx0000s0479, Sphfalx0000s0559, Sphfalx0000s0562, Sphfalx0000s0565, Sphfalx0000s0739, Sphfalx0001s0012, Sphfalx0001s0020, Sphfalx0001s0191, Sphfalx0001s0286, Sphfalx0001s0300, Sphfalx0001s0429, Sphfalx0002s0013, Sphfalx0002s0032, Sphfalx0002s0046, Sphfalx0002s0056, Sphfalx0002s0128, Sphfalx0002s0183, Sphfalx0002s0272,
Sphfalx0003s0128, Sphfalx0003s0265, Sphfalx0003s0305, Sphfalx0003s0348, Sphfalx0003s0381, Sphfalx0004s0149, Sphfalx0004s0153, Sphfalx0004s0190, Sphfalx0004s0260, Sphfalx0005s0172, Sphfalx0005s0184, Sphfalx0005s0234, Sphfalx0006s0077, Sphfalx0006s0156, Sphfalx0006s0194, Sphfalx0006s0235, Sphfalx0006s0237, Sphfalx0006s0326, Sphfalx0006s0342, Sphfalx0006s0374, Sphfalx0007s0108, Sphfalx0007s0191, Sphfalx0007s0196, Sphfalx0008s0025, Sphfalx0008s0058,
Sphfalx0008s0068, Sphfalx0008s0143, Sphfalx0008s0164, Sphfalx0008s0247, Sphfalx0009s0077, Sphfalx0009s0164, Sphfalx0009s0250, Sphfalx0009s0271, Sphfalx0010s0040, Sphfalx0011s0035, Sphfalx0011s0115, Sphfalx0011s0145, Sphfalx0012s0028, Sphfalx0012s0053, Sphfalx0013s0161, Sphfalx0013s0246, Sphfalx0014s0012, Sphfalx0014s0132, Sphfalx0014s0137, Sphfalx0014s0138, Sphfalx0014s0144, Sphfalx0014s0192, Sphfalx0014s0196, Sphfalx0015s0036, Sphfalx0015s0068,
Sphfalx0015s0156, Sphfalx0015s0183, Sphfalx0016s0009, Sphfalx0016s0122, Sphfalx0016s0256, Sphfalx0017s0130, Sphfalx0018s0020, Sphfalx0019s0021, Sphfalx0019s0036, Sphfalx0019s0085, Sphfalx0019s0108, Sphfalx0020s0020, Sphfalx0020s0185, Sphfalx0020s0243, Sphfalx0021s0062, Sphfalx0021s0128, Sphfalx0021s0129, Sphfalx0021s0164, Sphfalx0021s0165, Sphfalx0022s0008, Sphfalx0022s0177, Sphfalx0023s0136, Sphfalx0024s0120, Sphfalx0025s0200, Sphfalx0026s0006,
Sphfalx0026s0172, Sphfalx0026s0176, Sphfalx0027s0056, Sphfalx0027s0117, Sphfalx0027s0125, Sphfalx0027s0132, Sphfalx0027s0190, Sphfalx0027s0208, Sphfalx0029s0008, Sphfalx0029s0043, Sphfalx0029s0066, Sphfalx0029s0110, Sphfalx0030s0003, Sphfalx0030s0018, Sphfalx0030s0029, Sphfalx0030s0155, Sphfalx0030s0170, Sphfalx0032s0047, Sphfalx0033s0015, Sphfalx0033s0054, Sphfalx0033s0191, Sphfalx0034s0159, Sphfalx0035s0037, Sphfalx0036s0029, Sphfalx0036s0103,
Sphfalx0037s0003, Sphfalx0037s0004, Sphfalx0037s0037, Sphfalx0037s0058, Sphfalx0037s0127, Sphfalx0037s0128, Sphfalx0037s0140, Sphfalx0037s0150, Sphfalx0038s0100, Sphfalx0039s0112, Sphfalx0040s0141, Sphfalx0040s0188, Sphfalx0041s0100, Sphfalx0042s0040, Sphfalx0042s0136, Sphfalx0045s0006, Sphfalx0045s0008, Sphfalx0045s0046, Sphfalx0045s0131, Sphfalx0048s0017, Sphfalx0048s0081, Sphfalx0048s0094, Sphfalx0048s0118, Sphfalx0052s0039, Sphfalx0052s0060,
Sphfalx0052s0087, Sphfalx0052s0104, Sphfalx0052s0108, Sphfalx0053s0100, Sphfalx0053s0129, Sphfalx0054s0023, Sphfalx0054s0032, Sphfalx0054s0041, Sphfalx0060s0006, Sphfalx0060s0016, Sphfalx0060s0061, Sphfalx0061s0063, Sphfalx0061s0101, Sphfalx0062s0030, Sphfalx0062s0054, Sphfalx0062s0080, Sphfalx0062s0081, Sphfalx0062s0084, Sphfalx0062s0108, Sphfalx0063s0040, Sphfalx0063s0049, Sphfalx0063s0054, Sphfalx0063s0073, Sphfalx0063s0082, Sphfalx0064s0015,
Sphfalx0065s0105, Sphfalx0066s0036, Sphfalx0067s0029, Sphfalx0067s0038, Sphfalx0067s0039, Sphfalx0068s0016, Sphfalx0073s0062, Sphfalx0075s0015, Sphfalx0075s0047, Sphfalx0077s0024, Sphfalx0077s0075, Sphfalx0077s0076, Sphfalx0078s0095, Sphfalx0079s0010, Sphfalx0079s0039, Sphfalx0081s0006, Sphfalx0082s0011, Sphfalx0084s0011, Sphfalx0089s0008, Sphfalx0091s0020, Sphfalx0092s0034, Sphfalx0092s0043, Sphfalx0093s0016, Sphfalx0094s0054, Sphfalx0095s0013,
Sphfalx0097s0072, Sphfalx0097s0079, Sphfalx0099s0014, Sphfalx0099s0041, Sphfalx0101s0002, Sphfalx0102s0026, Sphfalx0102s0037, Sphfalx0103s0003, Sphfalx0103s0039, Sphfalx0103s0052, Sphfalx0104s0010, Sphfalx0104s0016, Sphfalx0104s0055, Sphfalx0104s0056, Sphfalx0106s0020, Sphfalx0108s0081, Sphfalx0110s0014, Sphfalx0110s0028, Sphfalx0110s0041, Sphfalx0110s0072, Sphfalx0111s0033, Sphfalx0112s0018, Sphfalx0113s0010, Sphfalx0114s0013, Sphfalx0115s0026,
Sphfalx0118s0003, Sphfalx0118s0034, Sphfalx0120s0065, Sphfalx0123s0057, Sphfalx0124s0041, Sphfalx0124s0047, Sphfalx0130s0008, Sphfalx0130s0028, Sphfalx0132s0023, Sphfalx0132s0027, Sphfalx0132s0029, Sphfalx0134s0054, Sphfalx0137s0010, Sphfalx0137s0047, Sphfalx0138s0024, Sphfalx0138s0028, Sphfalx0142s0019, Sphfalx0143s0006, Sphfalx0143s0047, Sphfalx0145s0045, Sphfalx0148s0013, Sphfalx0149s0014, Sphfalx0151s0015, Sphfalx0152s0023, Sphfalx0156s0031,
Sphfalx0158s0026, Sphfalx0159s0023, Sphfalx0161s0008, Sphfalx0161s0022, Sphfalx0162s0044, Sphfalx0165s0018, Sphfalx0173s0011, Sphfalx0175s0035, Sphfalx0179s0011, Sphfalx0180s0021, Sphfalx0185s0035, Sphfalx0187s0039, Sphfalx0190s0002, Sphfalx0190s0020, Sphfalx0191s0001, Sphfalx0191s0008, Sphfalx0194s0018, Sphfalx0194s0026, Sphfalx0196s0002, Sphfalx0198s0008, Sphfalx0198s0014, Sphfalx0200s0011, Sphfalx0200s0016, Sphfalx0201s0026, Sphfalx0202s0032,
Sphfalx0209s0032, Sphfalx0214s0012, Sphfalx0215s0031, Sphfalx0215s0038, Sphfalx0217s0001, Sphfalx0218s0013, Sphfalx0219s0011, Sphfalx0223s0028, Sphfalx0231s0027, Sphfalx0231s0029, Sphfalx0244s0010, Sphfalx0246s0012, Sphfalx0267s0009, Sphfalx0274s0024, Sphfalx0277s0004, Sphfalx0277s0020, Sphfalx0287s0001, Sphfalx0290s0003, Sphfalx0298s0008, Sphfalx0300s0015, Sphfalx0305s0007, Sphfalx0306s0010, Sphfalx0309s0010, Sphfalx0320s0001, Sphfalx0323s0004,
Sphfalx0324s0002, Sphfalx0338s0006, Sphfalx0346s0001, Sphfalx0348s0008, Sphfalx0368s0007, Sphfalx0388s0002, Sphfalx0443s0001, Sphfalx0474s0003, Sphfalx0481s0001, Sphfalx0527s0001, Sphfalx0539s0003

Regulon: Sphfalx0016s0071 targets
